Organism: Afipia carboxidovorans OM5. Proteins placed by automatic annotation (unreviewed entries).

Other members. Genes: nasD (OCA5_c12400, B6JE53)

Pathway: nitrate reduction (assimilation) (nitrogen metabolism) in Afipia carboxidovorans OM5.
